# Lipid metabolism > glycerolipid biosynthesis > phosphatidylethanolamine > mitochondrial phosphatidylserine decarboxylation pathway > membrane juxtaposition-dependent route

Organism: Hordeum vulgare
Source: MapMan bin assignment (PLAZA 5.0)

Lipid metabolism > glycerolipid biosynthesis > phosphatidylethanolamine > mitochondrial phosphatidylserine decarboxylation pathway > membrane juxtaposition-dependent route > MICOS complex (4):
- Horvu_MOREX_2H01G721700
- Horvu_MOREX_1H01G316800
- Horvu_MOREX_5H01G280700
- Horvu_MOREX_5H01G711200

Identifier: 5.2.4.3.2
Parent bin: Lipid metabolism > glycerolipid biosynthesis > phosphatidylethanolamine > mitochondrial phosphatidylserine decarboxylation pathway
Child terms with annotated genes: Lipid metabolism > glycerolipid biosynthesis > phosphatidylethanolamine > mitochondrial phosphatidylserine decarboxylation pathway > membrane juxtaposition-dependent route > MICOS complex (4)
